Calvin-Benson-Bassham cycle in Populus trichocarpa

Organism: Populus trichocarpa. PlantSEED functional roles with their genes and reactions; genes were assigned by protein similarity to curated Arabidopsis enzymes.

Malate dehydrogenase (NADP+) (EC 1.1.1.82)
  genes: Potri.008G031700
  NADP + L-Malate <=> NADPH + Oxaloacetate + H+
Fructose-bisphosphate aldolase class I (EC 4.1.2.13)
  genes: Potri.001G468100, Potri.004G162400, Potri.006G165700, Potri.007G015500, Potri.008G125900, Potri.009G124100, Potri.010G117900, Potri.011G165000, Potri.018G090100
  beta-D-Fructose 1,6-bisphosphate <=> Glycerone-phosphate + Glyceraldehyde3-phosphate
  Sedoheptulose 1,7-bisphosphate <=> Glycerone-phosphate + D-Erythrose4-phosphate
Triosephosphate isomerase (EC 5.3.1.1)
  genes: Potri.001G240300, Potri.004G168000, Potri.008G056300, Potri.009G031200, Potri.009G129500, Potri.010G203500
  Glyceraldehyde3-phosphate <=> Glycerone-phosphate
Sedoheptulose-1,7-bisphosphatase (EC 3.1.3.37)
  genes: Potri.008G063800, Potri.010G193300
  H2O + Sedoheptulose 1,7-bisphosphate => Phosphate + Sedoheptulose7-phosphate
Transketolase (EC 2.2.1.1)
  genes: Potri.002G146300, Potri.014G068200
  Glyceraldehyde3-phosphate + beta-D-Fructose 6-phosphate <=> D-Xylulose5-phosphate + D-Erythrose4-phosphate
  Glyceraldehyde3-phosphate + Sedoheptulose7-phosphate <=> ribose-5-phosphate + D-Xylulose5-phosphate
Ribose 5-phosphate isomerase A (EC 5.3.1.6)
  genes: Potri.001G225700, Potri.005G052000, Potri.008G127600, Potri.010G115300, Potri.013G039400
  ribose-5-phosphate <=> D-Ribulose5-phosphate
Phosphoribulokinase (EC 2.7.1.19)
  genes: Potri.001G134000, Potri.003G099400
  ATP + D-Ribulose5-phosphate <=> ADP + H+ + D-Ribulose 1,5-bisphosphate
Protein CP12, regulation of Calvin cycle via association/dissociation of PRK/CP12/GAPDH complex
  genes: Potri.002G002700, Potri.002G196100, Potri.005G258400, Potri.014G120700
  NADP + Phosphate + Glyceraldehyde3-phosphate <=> NADPH + H+ + 1,3-Bisphospho-D-glycerate
  ATP + D-Ribulose5-phosphate <=> ADP + H+ + D-Ribulose 1,5-bisphosphate
Ribulose bisphosphate carboxylase large chain (EC 4.1.1.39)
  genes: Potri.013G162700, Potri.T005800, Potri.T124301
  O2 + D-Ribulose 1,5-bisphosphate => 2 H+ + 3-Phosphoglycerate + 2-Phosphoglycolate
  H2O + CO2 + D-Ribulose 1,5-bisphosphate <=> 2 H+ + 2 3-Phosphoglycerate
Ribulose bisphosphate carboxylase small chain (EC 4.1.1.39)
  genes: Potri.004G100000, Potri.017G114600
  O2 + D-Ribulose 1,5-bisphosphate => 2 H+ + 3-Phosphoglycerate + 2-Phosphoglycolate
  H2O + CO2 + D-Ribulose 1,5-bisphosphate <=> 2 H+ + 2 3-Phosphoglycerate
Phosphoglycerate kinase (EC 2.7.2.3)
  genes: Potri.008G084400, Potri.008G084500, Potri.010G171500, Potri.010G171600
  ATP + 3-Phosphoglycerate <=> ADP + 1,3-Bisphospho-D-glycerate
NADPH-dependent glyceraldehyde-3-phosphate dehydrogenase (EC 1.2.1.13)
  genes: Potri.002G007100, Potri.002G220566, Potri.005G254100, Potri.014G140500
  NADP + Phosphate + Glyceraldehyde3-phosphate <=> NADPH + H+ + 1,3-Bisphospho-D-glycerate
Fructose-1,6-bisphosphatase, type I (EC 3.1.3.11)
  genes: Potri.002G069000, Potri.005G191400, Potri.016G106900, Potri.017G042900
  H2O + beta-D-Fructose 1,6-bisphosphate <=> Phosphate + beta-D-Fructose 6-phosphate
Ribulose-phosphate 3-epimerase (EC 5.1.3.1)
  genes: Potri.001G332700, Potri.015G062100
  D-Ribulose5-phosphate <=> D-Xylulose5-phosphate

Class: Central Carbon

MetaCyc pathways covered: Calvin-Benson-Bassham cycle